S-adenosylmethioninamine biosynthesis in Amycolatopsis albispora

Class: Amine and polyamine biosynthesis. Proteins placed by automatic annotation (unreviewed entries).

Sub-pathway: S-adenosylmethioninamine from S-adenosyl-L-methionine
Step 1 of 1: adenosylmethionine decarboxylase (EC 4.1.1.50). Genes: speH (A4R43_16200, A0A344L749)
  S-adenosyl-L-methionine + H(+) = S-adenosyl 3-(methylsulfanyl)propylamine + CO2 [RHEA:15981]
